# ABC transporters - Mercenaria mercenaria (northern quahog)
KEGG pathway mmer02010
Organism: Mercenaria mercenaria (northern quahog) (Eukaryotes > Animals > other Protostomes > Mollusks)
Genes are placed on KEGG's reference pathway by orthology. The organism may not use every step.
Class: Environmental Information Processing > Membrane transport

Genes:
  123535331: ATP-binding cassette sub-family C member 8-like isoform X1 [K05033]
  123524209: phospholipid-transporting ATPase ABCA1-like isoform X1 [K05641]
  123525550: ATP-binding cassette sub-family A member 2-like isoform X1 [K05642]
  123538262: ATP-binding cassette sub-family A member 2-like isoform X1 [K05642]
  123528619: phospholipid-transporting ATPase ABCA3-like isoform X1 [K05643]
  123562118: phospholipid-transporting ATPase ABCA3-like [K05643]
  123548541: cholesterol transporter ABCA5-like isoform X1 [K05648]
  123563660: cholesterol transporter ABCA5-like [K05648]
  123535630: mitochondrial potassium channel ATP-binding subunit-like [K05655]
  123533140: ABC-type oligopeptide transporter ABCB9-like [K05656]
  123534768: ABC-type oligopeptide transporter ABCB9-like [K05656]
  123535370: ABC-type oligopeptide transporter ABCB9-like isoform X1 [K05656]
  123536589: ATP-binding cassette sub-family B member 10, mitochondrial-like [K05657]
  123530677: ATP-dependent translocase ABCB1-like isoform X1 [K05658; EC 7.6.2.2]
  123530883: ATP-dependent translocase ABCB1-like isoform X1 [K05658; EC 7.6.2.2]
  123532480: ATP-dependent translocase ABCB1-like isoform X1 [K05658; EC 7.6.2.2]
  123537742: ATP-dependent translocase ABCB1-like isoform X1 [K05658; EC 7.6.2.2]
  123531520: ATP-binding cassette sub-family B member 6-like [K05661]
  123550928: iron-sulfur clusters transporter ABCB7, mitochondrial-like [K05662]
  123523350: multidrug resistance-associated protein 1-like isoform X1 [K05665; EC 7.6.2.3]
  123530315: multidrug resistance-associated protein 1-like [K05665; EC 7.6.2.3]
  123531012: multidrug resistance-associated protein 1-like [K05665; EC 7.6.2.3]
  123538484: multidrug resistance-associated protein 1-like [K05665; EC 7.6.2.3]
  123541299: multidrug resistance-associated protein 1-like [K05665; EC 7.6.2.3]
  123559606: multidrug resistance-associated protein 1-like isoform X1 [K05665; EC 7.6.2.3]
  123527246: multidrug resistance-associated protein 1-like isoform X1 [K05667]
  123532505: ATP-binding cassette sub-family C member 3-like [K05667]
  123538309: multidrug resistance-associated protein 1-like [K05667]
  123542036: multidrug resistance-associated protein 1-like [K05667]
  123542307: multidrug resistance-associated protein 1-like isoform X1 [K05667]
  123542620: multidrug resistance-associated protein 1-like [K05667]
  123562334: multidrug resistance-associated protein 1-like isoform X1 [K05667]
  123555998: ATP-binding cassette sub-family C member 5-like [K05668]
  123558105: ATP-binding cassette sub-family C member 5-like isoform X1 [K05668]
  123524233: ATP-binding cassette sub-family C member 4-like [K05673]
  123553972: ATP-binding cassette sub-family C member 4-like isoform X1 [K05673]
  128559781: ATP-binding cassette sub-family C member 10-like [K05674]
  123530128: ATP-binding cassette sub-family D member 1-like [K05676; EC 7.6.2.4]
  123525320: ATP-binding cassette sub-family D member 3-like isoform X1 [K05677; EC 7.6.2.4]
  123542589: lysosomal cobalamin transporter ABCD4-like [K05678; EC 7.6.2.8]
  123559405: ATP-binding cassette sub-family G member 1-like isoform X1 [K05679]
  123559406: ATP-binding cassette sub-family G member 1-like isoform X1 [K05679]
  123530952: uncharacterized protein LOC123530952 [K05681]
  123534746: uncharacterized protein LOC123534746 isoform X1 [K05681]
  123534894: uncharacterized protein LOC123534894 [K05681]
  123536199: uncharacterized protein LOC123536199 [K05681]
  123537135: uncharacterized protein LOC123537135 [K05681]
  123554599: broad substrate specificity ATP-binding cassette transporter ABCG2-like [K05681]
  123556708: uncharacterized protein LOC123556708 isoform X1 [K05681]
  123565032: broad substrate specificity ATP-binding cassette transporter ABCG2-like isoform X1 [K05681]
  123525165: ATP-binding cassette sub-family G member 5-like [K05683]
  123525194: ATP-binding cassette sub-family G member 5-like [K05683]
  123545229: ATP-binding cassette sub-family G member 5-like [K05683]
  123525147: ATP-binding cassette sub-family G member 8-like isoform X1 [K05684]
